Organism: Utricularia gibba
Source: PlantRegMap (part 3 of 3)
Method: promoter scan with the factor's binding motif, no further support

Genes with the motif in their promoter, continued:
Scf00382.g16676, Scf00382.g16677, Scf00382.g16684, Scf00382.g16685, Scf00383.g16689, Scf00384.g16699, Scf00384.g16709, Scf00384.g16712, Scf00384.g16713, Scf00385.g16722, Scf00385.g16726, Scf00386.g16728, Scf00386.g16730, Scf00386.g16733, Scf00386.g16734, Scf00386.g16739, Scf00386.g16741, Scf00387.g16751, Scf00387.g16753, Scf00387.g16757, Scf00389.g16788, Scf00389.g16789, Scf00389.g16793, Scf00389.g16795, Scf00389.g16798,
Scf00390.g16804, Scf00390.g16807, Scf00390.g16810, Scf00390.g16816, Scf00390.g16820, Scf00390.g16821, Scf00391.g16828, Scf00391.g16832, Scf00392.g16844, Scf00392.g16845, Scf00392.g16846, Scf00392.g16847, Scf00392.g16849, Scf00392.g16850, Scf00392.g16852, Scf00392.g16853, Scf00393.g16858, Scf00393.g16859, Scf00393.g16864, Scf00393.g16866, Scf00393.g16868, Scf00393.g16869, Scf00393.g16870, Scf00393.g16871, Scf00393.g16875,
Scf00394.g16880, Scf00394.g16887, Scf00394.g16888, Scf00394.g16891, Scf00394.g16895, Scf00394.g16896, Scf00394.g16898, Scf00395.g16908, Scf00396.g16933, Scf00396.g16936, Scf00396.g16938, Scf00396.g16939, Scf00397.g16944, Scf00397.g16949, Scf00397.g16951, Scf00397.g16954, Scf00397.g16957, Scf00397.g16958, Scf00397.g16961, Scf00397.g16962, Scf00398.g16970, Scf00398.g16971, Scf00398.g16975, Scf00399.g16984, Scf00399.g16987,
Scf00399.g16989, Scf00400.g16996, Scf00400.g17000, Scf00400.g17009, Scf00400.g17023, Scf00401.g17033, Scf00401.g17034, Scf00401.g17046, Scf00401.g17047, Scf00402.g17051, Scf00404.g17079, Scf00404.g17080, Scf00404.g17084, Scf00404.g17085, Scf00404.g17088, Scf00404.g17089, Scf00405.g17095, Scf00405.g17101, Scf00405.g17110, Scf00406.g17111, Scf00406.g17115, Scf00406.g17124, Scf00407.g17133, Scf00408.g17157, Scf00408.g17163,
Scf00408.g17164, Scf00408.g17166, Scf00408.g17167, Scf00409.g17172, Scf00409.g17176, Scf00409.g17179, Scf00410.g17183, Scf00410.g17184, Scf00410.g17188, Scf00410.g17189, Scf00410.g17192, Scf00410.g17194, Scf00411.g17196, Scf00411.g17200, Scf00411.g17209, Scf00411.g17211, Scf00411.g17212, Scf00411.g17214, Scf00411.g17217, Scf00412.g17228, Scf00413.g17233, Scf00414.g17256, Scf00414.g17259, Scf00415.g17268, Scf00415.g17273,
Scf00415.g17275, Scf00415.g17278, Scf00415.g17280, Scf00415.g17284, Scf00416.g17285, Scf00416.g17287, Scf00416.g17299, Scf00416.g17301, Scf00416.g17304, Scf00416.g17306, Scf00416.g17307, Scf00416.g17311, Scf00417.g17316, Scf00417.g17322, Scf00417.g17329, Scf00417.g17330, Scf00417.g17331, Scf00418.g17334, Scf00418.g17336, Scf00418.g17340, Scf00418.g17343, Scf00419.g17350, Scf00419.g17352, Scf00419.g17353, Scf00419.g17360,
Scf00419.g17365, Scf00421.g17381, Scf00422.g17395, Scf00422.g17397, Scf00422.g17398, Scf00422.g17399, Scf00422.g17404, Scf00422.g17410, Scf00423.g17420, Scf00423.g17421, Scf00424.g17435, Scf00425.g17438, Scf00425.g17439, Scf00425.g17440, Scf00425.g17456, Scf00426.g17463, Scf00426.g17467, Scf00427.g17479, Scf00428.g17486, Scf00428.g17487, Scf00428.g17488, Scf00428.g17491, Scf00428.g17495, Scf00428.g17501, Scf00428.g17502,
Scf00428.g17503, Scf00428.g17504, Scf00429.g17511, Scf00429.g17512, Scf00429.g17517, Scf00430.g17524, Scf00430.g17525, Scf00430.g17526, Scf00430.g17529, Scf00430.g17532, Scf00430.g17534, Scf00430.g17537, Scf00431.g17552, Scf00431.g17553, Scf00431.g17554, Scf00431.g17557, Scf00431.g17558, Scf00431.g17559, Scf00432.g17566, Scf00432.g17572, Scf00433.g17583, Scf00433.g17593, Scf00433.g17594, Scf00434.g17609, Scf00434.g17610,
Scf00434.g17613, Scf00434.g17626, Scf00435.g17634, Scf00435.g17636, Scf00435.g17639, Scf00437.g17657, Scf00437.g17665, Scf00438.g17668, Scf00438.g17670, Scf00438.g17684, Scf00439.g17692, Scf00439.g17710, Scf00440.g17713, Scf00440.g17723, Scf00440.g17724, Scf00441.g17730, Scf00441.g17734, Scf00441.g17741, Scf00442.g17746, Scf00442.g17755, Scf00443.g17762, Scf00443.g17763, Scf00443.g17764, Scf00443.g17766, Scf00443.g17767,
Scf00443.g17768, Scf00443.g17771, Scf00444.g17773, Scf00444.g17777, Scf00444.g17778, Scf00444.g17780, Scf00444.g17781, Scf00444.g17782, Scf00444.g17783, Scf00444.g17797, Scf00444.g17798, Scf00445.g17802, Scf00445.g17803, Scf00445.g17808, Scf00445.g17811, Scf00445.g17812, Scf00446.g17826, Scf00446.g17827, Scf00446.g17830, Scf00446.g17833, Scf00447.g17835, Scf00447.g17837, Scf00447.g17839, Scf00448.g17845, Scf00448.g17849,
Scf00448.g17852, Scf00448.g17853, Scf00449.g17864, Scf00449.g17868, Scf00449.g17871, Scf00449.g17872, Scf00449.g17874, Scf00449.g17877, Scf00449.g17880, Scf00450.g17884, Scf00450.g17896, Scf00452.g17912, Scf00452.g17914, Scf00453.g17931, Scf00453.g17933, Scf00453.g17934, Scf00453.g17935, Scf00453.g17936, Scf00453.g17938, Scf00453.g17943, Scf00454.g17949, Scf00454.g17956, Scf00454.g17957, Scf00454.g17960, Scf00454.g17962,
Scf00455.g17972, Scf00455.g17973, Scf00455.g17978, Scf00456.g17987, Scf00456.g17994, Scf00456.g17997, Scf00456.g17999, Scf00456.g18002, Scf00457.g18011, Scf00457.g18013, Scf00458.g18021, Scf00458.g18022, Scf00458.g18028, Scf00458.g18029, Scf00458.g18031, Scf00459.g18037, Scf00459.g18048, Scf00459.g18049, Scf00459.g18051, Scf00460.g18055, Scf00461.g18070, Scf00461.g18071, Scf00464.g18099, Scf00464.g18100, Scf00464.g18112,
Scf00465.g18120, Scf00466.g18128, Scf00466.g18129, Scf00466.g18131, Scf00466.g18133, Scf00466.g18134, Scf00466.g18145, Scf00466.g18146, Scf00467.g18152, Scf00467.g18156, Scf00467.g18157, Scf00467.g18160, Scf00468.g18171, Scf00469.g18182, Scf00469.g18194, Scf00469.g18195, Scf00469.g18196, Scf00470.g18212, Scf00471.g18214, Scf00472.g18239, Scf00473.g18240, Scf00473.g18247, Scf00473.g18249, Scf00473.g18250, Scf00473.g18252,
Scf00474.g18261, Scf00474.g18262, Scf00474.g18265, Scf00474.g18266, Scf00474.g18269, Scf00475.g18275, Scf00475.g18281, Scf00475.g18282, Scf00476.g18285, Scf00476.g18286, Scf00477.g18295, Scf00477.g18296, Scf00477.g18303, Scf00477.g18304, Scf00478.g18313, Scf00479.g18327, Scf00479.g18328, Scf00480.g18337, Scf00480.g18348, Scf00481.g18363, Scf00481.g18364, Scf00481.g18366, Scf00482.g18375, Scf00482.g18386, Scf00483.g18392,
Scf00483.g18393, Scf00483.g18399, Scf00483.g18400, Scf00483.g18411, Scf00484.g18413, Scf00484.g18414, Scf00485.g18430, Scf00485.g18433, Scf00485.g18443, Scf00485.g18448, Scf00486.g18452, Scf00486.g18461, Scf00486.g18462, Scf00487.g18469, Scf00487.g18480, Scf00488.g18493, Scf00488.g18496, Scf00488.g18499, Scf00489.g18518, Scf00489.g18521, Scf00489.g18524, Scf00489.g18525, Scf00489.g18532, Scf00489.g18534, Scf00489.g18536,
Scf00490.g18543, Scf00490.g18547, Scf00490.g18549, Scf00493.g18564, Scf00493.g18565, Scf00493.g18569, Scf00494.g18587, Scf00495.g18603, Scf00495.g18618, Scf00496.g18621, Scf00496.g18627, Scf00496.g18629, Scf00497.g18633, Scf00497.g18638, Scf00498.g18645, Scf00498.g18648, Scf00498.g18652, Scf00499.g18656, Scf00499.g18659, Scf00499.g18671, Scf00500.g18673, Scf00500.g18677, Scf00500.g18679, Scf00501.g18689, Scf00501.g18692,
Scf00501.g18694, Scf00502.g18699, Scf00503.g18703, Scf00503.g18706, Scf00504.g18730, Scf00505.g18737, Scf00505.g18738, Scf00505.g18742, Scf00505.g18751, Scf00506.g18755, Scf00506.g18766, Scf00506.g18767, Scf00508.g18776, Scf00508.g18781, Scf00508.g18782, Scf00508.g18783, Scf00508.g18787, Scf00509.g18792, Scf00509.g18793, Scf00509.g18804, Scf00511.g18823, Scf00511.g18828, Scf00511.g18837, Scf00512.g18838, Scf00512.g18848,
Scf00512.g18849, Scf00512.g18854, Scf00512.g18855, Scf00513.g18870, Scf00514.g18877, Scf00514.g18884, Scf00515.g18895, Scf00515.g18897, Scf00515.g18898, Scf00516.g18907, Scf00516.g18909, Scf00516.g18917, Scf00517.g18921, Scf00518.g18945, Scf00520.g18963, Scf00520.g18969, Scf00520.g18970, Scf00520.g18972, Scf00520.g18976, Scf00520.g18977, Scf00521.g18980, Scf00521.g18981, Scf00521.g18987, Scf00523.g19001, Scf00524.g19013,
Scf00524.g19014, Scf00524.g19016, Scf00524.g19018, Scf00526.g19026, Scf00527.g19029, Scf00527.g19034, Scf00528.g19041, Scf00528.g19049, Scf00528.g19050, Scf00529.g19056, Scf00529.g19060, Scf00530.g19068, Scf00530.g19069, Scf00530.g19070, Scf00531.g19084, Scf00531.g19085, Scf00532.g19098, Scf00532.g19103, Scf00532.g19104, Scf00533.g19113, Scf00533.g19114, Scf00533.g19116, Scf00533.g19117, Scf00533.g19118, Scf00534.g19124,
Scf00534.g19128, Scf00534.g19130, Scf00534.g19131, Scf00535.g19138, Scf00535.g19139, Scf00535.g19141, Scf00535.g19145, Scf00536.g19148, Scf00536.g19149, Scf00536.g19153, Scf00536.g19155, Scf00536.g19156, Scf00536.g19163, Scf00537.g19173, Scf00537.g19174, Scf00539.g19198, Scf00540.g19200, Scf00540.g19201, Scf00540.g19202, Scf00540.g19207, Scf00540.g19216, Scf00541.g19226, Scf00541.g19230, Scf00541.g19231, Scf00541.g19239,
Scf00541.g19240, Scf00541.g19241, Scf00541.g19242, Scf00542.g19248, Scf00543.g19251, Scf00543.g19260, Scf00543.g19269, Scf00543.g19270, Scf00544.g19271, Scf00544.g19272, Scf00544.g19274, Scf00544.g19275, Scf00544.g19277, Scf00544.g19279, Scf00544.g19282, Scf00545.g19288, Scf00545.g19293, Scf00545.g19294, Scf00547.g19311, Scf00548.g19319, Scf00549.g19338, Scf00550.g19343, Scf00550.g19344, Scf00550.g19348, Scf00552.g19364,
Scf00552.g19369, Scf00553.g19370, Scf00553.g19375, Scf00553.g19382, Scf00555.g19400, Scf00556.g19417, Scf00557.g19425, Scf00557.g19426, Scf00558.g19432, Scf00559.g19443, Scf00559.g19446, Scf00559.g19448, Scf00559.g19449, Scf00560.g19457, Scf00562.g19468, Scf00562.g19470, Scf00562.g19475, Scf00563.g19480, Scf00563.g19481, Scf00563.g19484, Scf00563.g19485, Scf00563.g19486, Scf00563.g19493, Scf00563.g19494, Scf00564.g19500,
Scf00564.g19504, Scf00564.g19505, Scf00565.g19526, Scf00566.g19527, Scf00566.g19532, Scf00566.g19537, Scf00566.g19538, Scf00567.g19547, Scf00567.g19550, Scf00568.g19553, Scf00568.g19556, Scf00568.g19561, Scf00569.g19568, Scf00569.g19569, Scf00570.g19584, Scf00570.g19590, Scf00570.g19596, Scf00570.g19598, Scf00570.g19599, Scf00571.g19605, Scf00571.g19610, Scf00571.g19611, Scf00572.g19619, Scf00572.g19620, Scf00572.g19621,
Scf00572.g19622, Scf00572.g19623, Scf00573.g19628, Scf00573.g19636, Scf00573.g19637, Scf00574.g19644, Scf00574.g19651, Scf00575.g19656, Scf00575.g19657, Scf00575.g19658, Scf00575.g19661, Scf00576.g19674, Scf00576.g19676, Scf00576.g19677, Scf00577.g19688, Scf00580.g19720, Scf00581.g19727, Scf00582.g19738, Scf00583.g19752, Scf00583.g19756, Scf00583.g19759, Scf00583.g19760, Scf00583.g19761, Scf00584.g19769, Scf00584.g19770,
Scf00585.g19782, Scf00586.g19786, Scf00586.g19788, Scf00587.g19805, Scf00588.g19808, Scf00588.g19810, Scf00588.g19812, Scf00589.g19833, Scf00590.g19838, Scf00590.g19839, Scf00590.g19840, Scf00590.g19842, Scf00590.g19843, Scf00591.g19846, Scf00591.g19847, Scf00591.g19848, Scf00591.g19854, Scf00592.g19861, Scf00592.g19863, Scf00593.g19873, Scf00595.g19886, Scf00596.g19889, Scf00596.g19897, Scf00596.g19900, Scf00597.g19908,
Scf00597.g19910, Scf00598.g19915, Scf00598.g19918, Scf00598.g19921, Scf00598.g19922, Scf00598.g19923, Scf00598.g19924, Scf00599.g19934, Scf00599.g19938, Scf00599.g19940, Scf00600.g19948, Scf00601.g19955, Scf00601.g19956, Scf00601.g19957, Scf00602.g19964, Scf00602.g19972, Scf00603.g19979, Scf00603.g19987, Scf00603.g19992, Scf00604.g19998, Scf00605.g20005, Scf00605.g20007, Scf00606.g20011, Scf00606.g20013, Scf00606.g20018,
Scf00608.g20033, Scf00608.g20034, Scf00608.g20041, Scf00609.g20049, Scf00609.g20057, Scf00611.g20070, Scf00612.g20087, Scf00613.g20089, Scf00614.g20095, Scf00614.g20101, Scf00616.g20109, Scf00617.g20116, Scf00617.g20119, Scf00618.g20127, Scf00618.g20131, Scf00619.g20133, Scf00619.g20134, Scf00619.g20138, Scf00619.g20139, Scf00620.g20150, Scf00620.g20154, Scf00623.g20177, Scf00624.g20181, Scf00624.g20183, Scf00624.g20188,
Scf00624.g20189, Scf00625.g20191, Scf00625.g20192, Scf00625.g20195, Scf00626.g20206, Scf00628.g20220, Scf00628.g20221, Scf00629.g20236, Scf00629.g20239, Scf00629.g20240, Scf00629.g20242, Scf00629.g20245, Scf00630.g20254, Scf00630.g20257, Scf00630.g20260, Scf00630.g20261, Scf00631.g20264, Scf00633.g20280, Scf00633.g20281, Scf00633.g20285, Scf00634.g20297, Scf00635.g20303, Scf00635.g20304, Scf00635.g20307, Scf00635.g20309,
Scf00635.g20310, Scf00637.g20319, Scf00637.g20320, Scf00638.g20324, Scf00638.g20330, Scf00639.g20331, Scf00639.g20333, Scf00639.g20334, Scf00639.g20335, Scf00639.g20336, Scf00639.g20338, Scf00639.g20339, Scf00639.g20340, Scf00639.g20344, Scf00640.g20346, Scf00640.g20348, Scf00640.g20357, Scf00640.g20358, Scf00641.g20364, Scf00642.g20377, Scf00642.g20387, Scf00644.g20400, Scf00644.g20402, Scf00644.g20404, Scf00645.g20408,
Scf00645.g20409, Scf00645.g20413, Scf00645.g20414, Scf00646.g20417, Scf00648.g20440, Scf00648.g20441, Scf00649.g20452, Scf00649.g20456, Scf00649.g20459, Scf00650.g20463, Scf00652.g20482, Scf00652.g20487, Scf00653.g20496, Scf00653.g20498, Scf00655.g20518, Scf00655.g20522, Scf00656.g20530, Scf00657.g20546, Scf00657.g20550, Scf00660.g20557, Scf00660.g20562, Scf00660.g20563, Scf00661.g20583, Scf00662.g20585, Scf00662.g20587,
Scf00662.g20588, Scf00662.g20589, Scf00662.g20591, Scf00663.g20612, Scf00663.g20614, Scf00665.g20625, Scf00665.g20626, Scf00667.g20637, Scf00667.g20641, Scf00667.g20642, Scf00668.g20645, Scf00668.g20648, Scf00668.g20649, Scf00668.g20654, Scf00669.g20656, Scf00669.g20664, Scf00669.g20667, Scf00670.g20678, Scf00672.g20693, Scf00674.g20703, Scf00675.g20716, Scf00676.g20728, Scf00677.g20731, Scf00677.g20736, Scf00678.g20741,
Scf00682.g20765, Scf00682.g20766, Scf00682.g20767, Scf00682.g20768, Scf00682.g20769, Scf00682.g20771, Scf00683.g20773, Scf00683.g20774, Scf00685.g20786, Scf00686.g20789, Scf00686.g20790, Scf00687.g20802, Scf00687.g20804, Scf00687.g20806, Scf00688.g20810, Scf00689.g20818, Scf00689.g20819, Scf00689.g20824, Scf00690.g20836, Scf00690.g20837, Scf00690.g20844, Scf00690.g20846, Scf00691.g20850, Scf00691.g20856, Scf00693.g20865,
Scf00694.g20872, Scf00694.g20874, Scf00695.g20892, Scf00696.g20894, Scf00696.g20897, Scf00696.g20898, Scf00696.g20905, Scf00696.g20906, Scf00697.g20910, Scf00698.g20915, Scf00698.g20916, Scf00698.g20924, Scf00699.g20927, Scf00700.g20938, Scf00701.g20948, Scf00701.g20951, Scf00701.g20954, Scf00702.g20958, Scf00702.g20959, Scf00702.g20960, Scf00703.g20973, Scf00703.g20974, Scf00705.g20981, Scf00705.g20987, Scf00705.g20988,
Scf00705.g20989, Scf00706.g20998, Scf00706.g20999, Scf00706.g21001, Scf00706.g21002, Scf00706.g21004, Scf00706.g21005, Scf00706.g21006, Scf00707.g21008, Scf00707.g21010, Scf00707.g21015, Scf00708.g21018, Scf00709.g21026, Scf00709.g21027, Scf00709.g21028, Scf00709.g21029, Scf00710.g21038, Scf00710.g21040, Scf00711.g21056, Scf00713.g21060, Scf00713.g21061, Scf00714.g21062, Scf00715.g21072, Scf00715.g21073, Scf00715.g21078,
Scf00715.g21080, Scf00716.g21086, Scf00716.g21093, Scf00717.g21094, Scf00717.g21095, Scf00717.g21096, Scf00717.g21098, Scf00717.g21100, Scf00720.g21123, Scf00721.g21132, Scf00721.g21137, Scf00723.g21152, Scf00724.g21166, Scf00724.g21171, Scf00724.g21172, Scf00725.g21173, Scf00726.g21187, Scf00726.g21193, Scf00727.g21199, Scf00728.g21208, Scf00728.g21209, Scf00730.g21229, Scf00732.g21248, Scf00732.g21252, Scf00733.g21257,
Scf00733.g21260, Scf00734.g21265, Scf00734.g21267, Scf00734.g21269, Scf00734.g21270, Scf00736.g21283, Scf00736.g21286, Scf00736.g21290, Scf00736.g21291, Scf00737.g21295, Scf00737.g21298, Scf00737.g21300, Scf00739.g21306, Scf00741.g21322, Scf00741.g21326, Scf00742.g21331, Scf00742.g21332, Scf00742.g21336, Scf00743.g21343, Scf00743.g21344, Scf00743.g21350, Scf00744.g21355, Scf00745.g21367, Scf00745.g21368, Scf00745.g21371,
Scf00745.g21372, Scf00747.g21387, Scf00748.g21391, Scf00748.g21393, Scf00748.g21394, Scf00749.g21401, Scf00750.g21407, Scf00752.g21424, Scf00752.g21426, Scf00752.g21431, Scf00753.g21435, Scf00754.g21444, Scf00754.g21446, Scf00755.g21453, Scf00755.g21456, Scf00755.g21462, Scf00756.g21465, Scf00757.g21476, Scf00758.g21486, Scf00758.g21487, Scf00759.g21492, Scf00760.g21502, Scf00760.g21503, Scf00760.g21504, Scf00761.g21516,
Scf00762.g21522, Scf00762.g21523, Scf00763.g21525, Scf00763.g21526, Scf00763.g21530, Scf00763.g21531, Scf00764.g21546, Scf00765.g21549, Scf00765.g21555, Scf00766.g21560, Scf00767.g21574, Scf00768.g21580, Scf00768.g21581, Scf00768.g21586, Scf00768.g21587, Scf00768.g21588, Scf00769.g21594, Scf00769.g21595, Scf00770.g21598, Scf00770.g21606, Scf00771.g21612, Scf00771.g21614, Scf00771.g21615, Scf00773.g21634, Scf00775.g21642,
Scf00775.g21643, Scf00776.g21651, Scf00776.g21652, Scf00776.g21654, Scf00776.g21655, Scf00776.g21656, Scf00776.g21658, Scf00777.g21667, Scf00778.g21670, Scf00779.g21673, Scf00779.g21675, Scf00780.g21682, Scf00780.g21683, Scf00780.g21684, Scf00780.g21693, Scf00781.g21694, Scf00781.g21697, Scf00781.g21698, Scf00781.g21700, Scf00781.g21704, Scf00782.g21709, Scf00782.g21710, Scf00782.g21713, Scf00783.g21718, Scf00783.g21721,
Scf00783.g21722, Scf00783.g21724, Scf00783.g21726, Scf00784.g21727, Scf00786.g21748, Scf00786.g21754, Scf00786.g21755, Scf00787.g21762, Scf00787.g21763, Scf00787.g21764, Scf00788.g21767, Scf00789.g21775, Scf00789.g21779, Scf00790.g21782, Scf00791.g21792, Scf00795.g21833, Scf00796.g21834, Scf00796.g21835, Scf00796.g21837, Scf00798.g21846, Scf00799.g21850, Scf00799.g21855, Scf00799.g21856, Scf00800.g21868, Scf00800.g21871,
Scf00801.g21882, Scf00802.g21885, Scf00803.g21897, Scf00804.g21900, Scf00804.g21902, Scf00804.g21904, Scf00805.g21911, Scf00805.g21912, Scf00805.g21913, Scf00805.g21914, Scf00807.g21926, Scf00807.g21929, Scf00808.g21934, Scf00809.g21942, Scf00809.g21943, Scf00812.g21953, Scf00812.g21959, Scf00814.g21975, Scf00816.g21984, Scf00816.g21993, Scf00817.g21994, Scf00817.g21996, Scf00818.g22004, Scf00818.g22012, Scf00820.g22019,
Scf00821.g22022, Scf00823.g22027, Scf00823.g22030, Scf00827.g22063, Scf00827.g22069, Scf00828.g22074, Scf00829.g22081, Scf00830.g22082, Scf00832.g22097, Scf00834.g22109, Scf00834.g22110, Scf00834.g22112, Scf00834.g22113, Scf00835.g22115, Scf00836.g22119, Scf00836.g22121, Scf00837.g22125, Scf00838.g22141, Scf00839.g22145, Scf00839.g22148, Scf00841.g22163, Scf00841.g22164, Scf00842.g22174, Scf00842.g22175, Scf00844.g22189,
Scf00844.g22190, Scf00844.g22193, Scf00845.g22201, Scf00845.g22204, Scf00845.g22207, Scf00845.g22208, Scf00846.g22210, Scf00846.g22218, Scf00846.g22219, Scf00848.g22230, Scf00849.g22240, Scf00849.g22243, Scf00850.g22247, Scf00853.g22270, Scf00853.g22274, Scf00853.g22278, Scf00856.g22289, Scf00858.g22294, Scf00858.g22295, Scf00860.g22311, Scf00860.g22312, Scf00861.g22315, Scf00861.g22316, Scf00862.g22320, Scf00862.g22321,
Scf00864.g22338, Scf00864.g22339, Scf00865.g22344, Scf00865.g22345, Scf00867.g22358, Scf00867.g22362, Scf00869.g22371, Scf00870.g22377, Scf00870.g22378, Scf00870.g22382, Scf00872.g22393, Scf00873.g22403, Scf00873.g22404, Scf00873.g22405, Scf00874.g22410, Scf00875.g22416, Scf00875.g22417, Scf00875.g22419, Scf00876.g22422, Scf00877.g22424, Scf00877.g22425, Scf00880.g22448, Scf00880.g22453, Scf00880.g22454, Scf00882.g22465,
Scf00884.g22482, Scf00886.g22488, Scf00886.g22489, Scf00886.g22492, Scf00889.g22514, Scf00890.g22522, Scf00891.g22528, Scf00891.g22529, Scf00891.g22531, Scf00891.g22532, Scf00892.g22533, Scf00892.g22534, Scf00892.g22535, Scf00892.g22536, Scf00892.g22539, Scf00892.g22540, Scf00892.g22543, Scf00892.g22544, Scf00895.g22563, Scf00896.g22570, Scf00897.g22572, Scf00897.g22573, Scf00897.g22579, Scf00900.g22599, Scf00902.g22607,
Scf00902.g22608, Scf00902.g22611, Scf00902.g22612, Scf00903.g22617, Scf00903.g22619, Scf00904.g22621, Scf00904.g22622, Scf00909.g22648, Scf00909.g22649, Scf00910.g22660, Scf00910.g22662, Scf00911.g22664, Scf00911.g22668, Scf00911.g22669, Scf00912.g22671, Scf00913.g22680, Scf00914.g22687, Scf00914.g22689, Scf00914.g22690, Scf00915.g22695, Scf00915.g22696, Scf00915.g22701, Scf00917.g22708, Scf00917.g22709, Scf00917.g22710,
Scf00918.g22716, Scf00918.g22718, Scf00919.g22720, Scf00921.g22740, Scf00922.g22744, Scf00923.g22746, Scf00934.g22803, Scf00934.g22806, Scf00936.g22815, Scf00936.g22816, Scf00936.g22817, Scf00936.g22820, Scf00937.g22823, Scf00938.g22829, Scf00938.g22833, Scf00938.g22834, Scf00939.g22837, Scf00940.g22838, Scf00945.g22864, Scf00945.g22865, Scf00946.g22871, Scf00946.g22873, Scf00947.g22880, Scf00947.g22884, Scf00950.g22902,
Scf00951.g22906, Scf00953.g22929, Scf00954.g22930, Scf00954.g22936, Scf00954.g22937, Scf00956.g22950, Scf00957.g22955, Scf00957.g22958, Scf00957.g22959, Scf00958.g22965, Scf00959.g22967, Scf00959.g22972, Scf00960.g22973, Scf00960.g22975, Scf00961.g22985, Scf00961.g22986, Scf00962.g22991, Scf00962.g22993, Scf00963.g22994, Scf00964.g22999, Scf00965.g23007, Scf00966.g23011, Scf00967.g23015, Scf00968.g23020, Scf00968.g23021,
Scf00968.g23022, Scf00968.g23023, Scf00968.g23026, Scf00969.g23029, Scf00970.g23032, Scf00972.g23047, Scf00972.g23048, Scf00975.g23056, Scf00977.g23069, Scf00978.g23076, Scf00981.g23100, Scf00981.g23101, Scf00982.g23105, Scf00982.g23106, Scf00984.g23113, Scf00984.g23114, Scf00984.g23116, Scf00985.g23118, Scf00985.g23120, Scf00986.g23123, Scf00986.g23128, Scf00989.g23145, Scf00991.g23157, Scf00991.g23158, Scf00993.g23160,
Scf00993.g23161, Scf00994.g23167, Scf00994.g23168, Scf00996.g23170, Scf00996.g23172, Scf00998.g23184, Scf01000.g23191, Scf01002.g23199, Scf01004.g23214, Scf01007.g23225, Scf01007.g23226, Scf01007.g23227, Scf01009.g23235, Scf01010.g23239, Scf01011.g23242, Scf01011.g23243, Scf01012.g23251, Scf01014.g23259, Scf01016.g23271, Scf01016.g23273, Scf01018.g23283, Scf01018.g23284, Scf01020.g23296, Scf01024.g23318, Scf01024.g23319,
Scf01024.g23323, Scf01024.g23324, Scf01026.g23335, Scf01026.g23336, Scf01027.g23339, Scf01027.g23340, Scf01027.g23342, Scf01028.g23349, Scf01029.g23353, Scf01032.g23366, Scf01033.g23372, Scf01034.g23382, Scf01035.g23386, Scf01035.g23388, Scf01039.g23407, Scf01040.g23417, Scf01041.g23422, Scf01042.g23426, Scf01043.g23427, Scf01044.g23431, Scf01049.g23459, Scf01049.g23461, Scf01054.g23480, Scf01056.g23493, Scf01057.g23496,
Scf01058.g23500, Scf01060.g23517, Scf01061.g23521, Scf01061.g23523, Scf01061.g23524, Scf01062.g23526, Scf01062.g23527, Scf01062.g23529, Scf01062.g23530, Scf01064.g23547, Scf01064.g23549, Scf01067.g23564, Scf01068.g23568, Scf01070.g23573, Scf01071.g23575, Scf01071.g23576, Scf01072.g23583, Scf01072.g23584, Scf01075.g23596, Scf01076.g23605, Scf01086.g23652, Scf01086.g23654, Scf01086.g23655, Scf01088.g23666, Scf01091.g23674,
Scf01091.g23675, Scf01096.g23695, Scf01096.g23696, Scf01097.g23702, Scf01097.g23703, Scf01098.g23705, Scf01098.g23707, Scf01098.g23708, Scf01098.g23710, Scf01099.g23711, Scf01099.g23715, Scf01100.g23721, Scf01102.g23727, Scf01102.g23731, Scf01102.g23732, Scf01103.g23735, Scf01105.g23740, Scf01108.g23747, Scf01109.g23750, Scf01109.g23751, Scf01110.g23760, Scf01111.g23762, Scf01112.g23765, Scf01112.g23767, Scf01113.g23769,
Scf01115.g23782, Scf01115.g23783, Scf01117.g23787, Scf01117.g23791, Scf01118.g23792, Scf01118.g23793, Scf01118.g23794, Scf01119.g23801, Scf01121.g23811, Scf01122.g23812, Scf01123.g23818, Scf01125.g23829, Scf01127.g23837, Scf01127.g23838, Scf01128.g23841, Scf01128.g23843, Scf01130.g23854, Scf01131.g23858, Scf01134.g23863, Scf01134.g23867, Scf01135.g23871, Scf01136.g23876, Scf01137.g23886, Scf01139.g23894, Scf01139.g23895,
Scf01139.g23896, Scf01140.g23904, Scf01141.g23907, Scf01142.g23914, Scf01143.g23915, Scf01147.g23928, Scf01147.g23929, Scf01147.g23931, Scf01147.g23932, Scf01150.g23946, Scf01150.g23952, Scf01152.g23959, Scf01153.g23966, Scf01155.g23976, Scf01155.g23980, Scf01156.g23982, Scf01157.g23983, Scf01158.g23991, Scf01158.g23992, Scf01159.g23994, Scf01159.g23995, Scf01160.g24000, Scf01161.g24003, Scf01168.g24021, Scf01168.g24023,
Scf01172.g24039, Scf01173.g24045, Scf01176.g24053, Scf01183.g24075, Scf01184.g24077, Scf01187.g24086, Scf01187.g24087, Scf01188.g24092, Scf01189.g24097, Scf01189.g24098, Scf01189.g24100, Scf01190.g24105, Scf01195.g24121, Scf01197.g24130, Scf01198.g24131, Scf01198.g24136, Scf01198.g24137, Scf01201.g24143, Scf01203.g24150, Scf01204.g24153, Scf01207.g24167, Scf01208.g24169, Scf01212.g24185, Scf01216.g24195, Scf01218.g24204,
Scf01219.g24205, Scf01219.g24206, Scf01220.g24209, Scf01221.g24214, Scf01223.g24224, Scf01223.g24225, Scf01226.g24231, Scf01229.g24237, Scf01230.g24238, Scf01235.g24256, Scf01235.g24257, Scf01237.g24266, Scf01238.g24268, Scf01238.g24269, Scf01240.g24274, Scf01242.g24282, Scf01242.g24283, Scf01246.g24289, Scf01247.g24291, Scf01248.g24294, Scf01249.g24297, Scf01254.g24310, Scf01255.g24314, Scf01256.g24317, Scf01256.g24321,
Scf01258.g24323, Scf01260.g24332, Scf01260.g24333, Scf01260.g24334, Scf01261.g24335, Scf01261.g24336, Scf01262.g24339, Scf01265.g24352, Scf01265.g24353, Scf01266.g24354, Scf01271.g24364, Scf01273.g24370, Scf01274.g24372, Scf01275.g24378, Scf01278.g24385, Scf01280.g24393, Scf01280.g24394, Scf01280.g24397, Scf01282.g24403, Scf01283.g24407, Scf01288.g24414, Scf01293.g24418, Scf01294.g24421, Scf01294.g24422, Scf01297.g24434,
Scf01301.g24441, Scf01301.g24442, Scf01302.g24444, Scf01305.g24459, Scf01307.g24467, Scf01308.g24468, Scf01310.g24473, Scf01312.g24481, Scf01314.g24483, Scf01315.g24487, Scf01317.g24494, Scf01318.g24497, Scf01319.g24501, Scf01321.g24505, Scf01322.g24506, Scf01322.g24509, Scf01324.g24516, Scf01326.g24522, Scf01327.g24525, Scf01328.g24530, Scf01330.g24536, Scf01330.g24538, Scf01330.g24539, Scf01331.g24541, Scf01333.g24545,
Scf01339.g24555, Scf01340.g24559, Scf01340.g24565, Scf01342.g24572, Scf01343.g24574, Scf01347.g24580, Scf01347.g24581, Scf01349.g24587, Scf01349.g24590, Scf01351.g24592, Scf01351.g24593, Scf01352.g24597, Scf01356.g24604, Scf01356.g24606, Scf01360.g24613, Scf01362.g24617, Scf01363.g24622, Scf01365.g24631, Scf01365.g24632, Scf01367.g24635, Scf01370.g24644, Scf01371.g24646, Scf01375.g24651, Scf01382.g24662, Scf01383.g24667,
Scf01383.g24668, Scf01388.g24676, Scf01389.g24679, Scf01392.g24686, Scf01393.g24691, Scf01396.g24702, Scf01397.g24710, Scf01397.g24711, Scf01398.g24713, Scf01399.g24715, Scf01399.g24717, Scf01402.g24726, Scf01408.g24737, Scf01409.g24740, Scf01413.g24747, Scf01413.g24749, Scf01413.g24750, Scf01414.g24757, Scf01419.g24764, Scf01420.g24768, Scf01420.g24770, Scf01420.g24771, Scf01422.g24780, Scf01424.g24783, Scf01424.g24784,
Scf01425.g24785, Scf01427.g24789, Scf01431.g24798, Scf01435.g24811, Scf01438.g24818, Scf01438.g24819, Scf01438.g24820, Scf01440.g24821, Scf01440.g24822, Scf01440.g24823, Scf01442.g24830, Scf01442.g24831, Scf01445.g24835, Scf01451.g24840, Scf01451.g24841, Scf01452.g24844, Scf01452.g24845, Scf01454.g24847, Scf01458.g24855, Scf01459.g24856, Scf01461.g24865, Scf01462.g24866, Scf01463.g24872, Scf01464.g24875, Scf01475.g24895,
Scf01482.g24905, Scf01485.g24909, Scf01490.g24921, Scf01490.g24922, Scf01493.g24930, Scf01494.g24931, Scf01498.g24941, Scf01501.g24946, Scf01504.g24954, Scf01506.g24958, Scf01508.g24963, Scf01510.g24969, Scf01513.g24975, Scf01515.g24981, Scf01515.g24982, Scf01518.g24987, Scf01520.g24991, Scf01520.g24992, Scf01521.g24994, Scf01525.g25001, Scf01528.g25005, Scf01531.g25008, Scf01537.g25017, Scf01538.g25019, Scf01546.g25034,
Scf01546.g25035, Scf01548.g25037, Scf01551.g25042, Scf01552.g25049, Scf01552.g25052, Scf01564.g25063, Scf01565.g25067, Scf01565.g25068, Scf01568.g25070, Scf01579.g25086, Scf01585.g25094, Scf01600.g25112, Scf01603.g25113, Scf01603.g25114, Scf01607.g25120, Scf01607.g25122, Scf01609.g25123, Scf01612.g25129, Scf01612.g25130, Scf01615.g25136, Scf01625.g25148, Scf01625.g25149, Scf01631.g25156, Scf01633.g25160, Scf01636.g25164,
Scf01644.g25172, Scf01653.g25178, Scf01653.g25179, Scf01659.g25191, Scf01660.g25192, Scf01665.g25201, Scf01665.g25203, Scf01667.g25208, Scf01670.g25212, Scf01672.g25216, Scf01677.g25222, Scf01680.g25225, Scf01704.g25250, Scf01704.g25252, Scf01706.g25257, Scf01713.g25264, Scf01714.g25267, Scf01720.g25273, Scf01722.g25276, Scf01723.g25278, Scf01729.g25283, Scf01729.g25285, Scf01732.g25286, Scf01733.g25290, Scf01741.g25296,
Scf01759.g25314, Scf01761.g25317, Scf01762.g25321, Scf01769.g25332, Scf01772.g25335, Scf01779.g25342, Scf01785.g25347, Scf01791.g25355, Scf01793.g25356, Scf01797.g25357, Scf01808.g25371, Scf01810.g25373, Scf01810.g25374, Scf01811.g25375, Scf01828.g25403, Scf01838.g25414, Scf01847.g25419, Scf01852.g25422, Scf01860.g25429, Scf01860.g25430, Scf01868.g25435, Scf01870.g25437, Scf01882.g25446, Scf01882.g25447, Scf01884.g25450,
Scf01889.g25453, Scf01896.g25468, Scf01897.g25470, Scf01902.g25474, Scf01906.g25477, Scf01923.g25488, Scf01923.g25489, Scf01926.g25492, Scf01929.g25494, Scf01934.g25499, Scf01934.g25500, Scf01946.g25511, Scf01947.g25512, Scf01961.g25530, Scf01988.g25548, Scf02002.g25560, Scf02006.g25563, Scf02006.g25564, Scf02014.g25568, Scf02014.g25569, Scf02031.g25578, Scf02034.g25584, Scf02042.g25590, Scf02055.g25597, Scf02055.g25598,
Scf02058.g25600, Scf02061.g25604, Scf02068.g25614, Scf02076.g25624, Scf02091.g25636, Scf02093.g25637, Scf02099.g25642, Scf02099.g25643, Scf02123.g25663, Scf02123.g25664, Scf02125.g25666, Scf02140.g25677, Scf02151.g25687, Scf02162.g25695, Scf02218.g25717, Scf02223.g25724, Scf02237.g25733, Scf02249.g25738, Scf02278.g25751, Scf02303.g25771, Scf02306.g25777, Scf02351.g25796, Scf02351.g25797, Scf02357.g25802, Scf02359.g25804,
Scf02365.g25806, Scf02365.g25807, Scf02373.g25813, Scf02377.g25815, Scf02380.g25816, Scf02380.g25817, Scf02385.g25824, Scf02396.g25830, Scf02400.g25832, Scf02403.g25834, Scf02404.g25836, Scf02441.g25848, Scf02451.g25853, Scf02463.g25864, Scf02463.g25865, Scf02471.g25873, Scf02514.g25894, Scf02530.g25903, Scf02531.g25904, Scf02540.g25909, Scf02557.g25912, Scf02575.g25917, Scf02587.g25926, Scf02594.g25929, Scf02607.g25937,
Scf02615.g25942, Scf02628.g25945, Scf02636.g25951, Scf02640.g25953, Scf02710.g25982, Scf02714.g25987, Scf02725.g25990, Scf02730.g25991, Scf02746.g25994, Scf02747.g25998, Scf02752.g25999, Scf02799.g26009, Scf02810.g26012, Scf02817.g26022, Scf02845.g26029, Scf02867.g26046, Scf02867.g26047, Scf02901.g26056, Scf02928.g26065, Scf02935.g26070, Scf02939.g26072, Scf02953.g26076, Scf02954.g26077, Scf03003.g26085, Scf03028.g26095,
Scf03050.g26110, Scf03069.g26115, Scf03131.g26135, Scf03137.g26137, Scf03170.g26142, Scf03178.g26149, Scf03219.g26171, Scf03272.g26181, Scf03293.g26182, Scf03313.g26189, Scf03333.g26194, Scf03346.g26196, Scf03346.g26197, Scf03388.g26212, Scf03455.g26221, Scf03455.g26222, Scf03474.g26225, Scf03500.g26236, Scf03524.g26243, Scf03562.g26252, Scf03614.g26260, Scf03616.g26262, Scf03700.g26274, Scf03725.g26279, Scf03754.g26288,
Scf03795.g26296, Scf03892.g26317, Scf03913.g26319, Scf03951.g26339, Scf04086.g26366, Scf04126.g26374, Scf04142.g26376, Scf04153.g26381, Scf04191.g26391, Scf04266.g26413, Scf04268.g26415, Scf04339.g26432, Scf04355.g26437, Scf04367.g26444, Scf04392.g26454, Scf04416.g26458, Scf04486.g26468, Scf04534.g26488, Scf04534.g26489, Scf04538.g26490, Scf04538.g26491, Scf04545.g26496, Scf04548.g26498, Scf04640.g26517, Scf04652.g26521,
Scf04652.g26522, Scf04682.g26530, Scf04702.g26540, Scf04743.g26549

Regulon: Scf00062.g6304 targets
